Organism: Panicum hallii
Source: MapMan bin assignment (PLAZA 5.0)

Genes assigned to this bin (1):
- Pahal.3G174600

MapMan bin: External stimuli response > light > red/far red light > substrate adaptor module of CUL4-DDB1 ubiquitin ligase complex > regulator component SPA
Identifier: 26.1.1.3.2
Parent bin: External stimuli response > light > red/far red light > substrate adaptor module of CUL4-DDB1 ubiquitin ligase complex
